Glycolysis / Gluconeogenesis - Hydrocarboniclastica marina
KEGG pathway hmi00010
Organism: Hydrocarboniclastica marina (Prokaryotes > Bacteria > other Gammaproteobacteria > Hydrocarboniclastica)
Derived from the reference map by orthology, which does not show that the pathway is active here.
Class: Metabolism > Carbohydrate metabolism

Glycolysis is the process of converting glucose into pyruvate and generating small amounts of ATP (energy) and NADH (reducing power). It is a central pathway that produces important precursor metabolites: six-carbon compounds of glucose-6P and fructose-6P and three-carbon compounds of glycerone-P, glyceraldehyde-3P, glycerate-3P, phosphoenolpyruvate, and pyruvate. Acetyl-CoA, another important precursor metabolite, is produced by oxidative decarboxylation of pyruvate. When the enzyme genes of this pathway are examined in completely sequenced genomes, the reaction steps of three-carbon compounds from glycerone-P to pyruvate form a conserved core module, which is found in almost all organisms and which sometimes contains operon structures in bacterial genomes. Gluconeogenesis is a synthesis pathway of glucose from noncarbohydrate precursors. It is essentially a reversal of glycolysis with minor variations of alternative paths.

## Glycolysis (Embden-Meyerhof pathway), glucose => pyruvate (module M00001, complete in this genome)
(1) alpha-D-Glucose => alpha-D-Glucose 6-phosphate. ATP + alpha-D-Glucose <=> ADP + alpha-D-Glucose 6-phosphate (R01786, EC 2.7.1.2). Catalysed by glucokinase: glk (soil367_05620).
(2) alpha-D-Glucose 6-phosphate <=> D-Fructose 6-phosphate (R13199, EC 5.3.1.9). Catalysed by glucose-6-phosphate isomerase: soil367_02535.
(3) D-Fructose 6-phosphate => D-Fructose 1,6-bisphosphate. ATP + D-Fructose 6-phosphate <=> ADP + D-Fructose 1,6-bisphosphate (R00756, EC 2.7.1.11). Catalysed by ATP-dependent phosphofructokinase / diphosphate-dependent phosphofructokinase: soil367_04135.
(4) D-Fructose 1,6-bisphosphate <=> Glycerone phosphate + D-Glyceraldehyde 3-phosphate (R01068, EC 4.1.2.13). Catalysed by fructose-bisphosphate aldolase, class I: soil367_14320; fructose-bisphosphate aldolase, class II: soil367_13325.
(5) Glycerone phosphate <=> D-Glyceraldehyde 3-phosphate. D-Glyceraldehyde 3-phosphate <=> Glycerone phosphate (R01015, EC 5.3.1.1). Catalysed by triosephosphate isomerase (TIM): soil367_16465.
(6) D-Glyceraldehyde 3-phosphate <=> 3-Phospho-D-glyceroyl phosphate. D-Glyceraldehyde 3-phosphate + Orthophosphate + NAD+ <=> 3-Phospho-D-glyceroyl phosphate + NADH + H+ (R01061, EC 1.2.1.12). Catalysed by glyceraldehyde 3-phosphate dehydrogenase (phosphorylating): soil367_06330.
(7) 3-Phospho-D-glyceroyl phosphate <=> 3-Phospho-D-glycerate. ATP + 3-Phospho-D-glycerate <=> ADP + 3-Phospho-D-glyceroyl phosphate (R01512, EC 2.7.2.3). Catalysed by phosphoglycerate kinase: soil367_13330.
(8) 3-Phospho-D-glycerate <=> 2-Phospho-D-glycerate. 2-Phospho-D-glycerate <=> 3-Phospho-D-glycerate (R01518, EC 5.4.2.12). Catalysed by 2,3-bisphosphoglycerate-independent phosphoglycerate mutase: soil367_13390.
(9) 2-Phospho-D-glycerate <=> Phosphoenolpyruvate. 2-Phospho-D-glycerate <=> Phosphoenolpyruvate + H2O (R00658, EC 4.2.1.11). Catalysed by enolase 1/2/3: soil367_10765.
(10) Phosphoenolpyruvate => Pyruvate. ATP + Pyruvate <=> ADP + Phosphoenolpyruvate (R00200, EC 2.7.1.40). Catalysed by pyruvate kinase: pyk (soil367_05610).

## Pyruvate oxidation, pyruvate => acetyl-CoA (module M00307, complete in this genome)
(1) Pyruvate + Thiamin diphosphate => 2-(alpha-Hydroxyethyl)thiamine diphosphate. Pyruvate + Thiamin diphosphate <=> 2-(alpha-Hydroxyethyl)thiamine diphosphate + CO2 (R00014, EC 1.2.4.1). Catalysed by pyruvate dehydrogenase E1 component: aceE (soil367_13630).
(2) 2-(alpha-Hydroxyethyl)thiamine diphosphate + Enzyme N6-(lipoyl)lysine <=> [Dihydrolipoyllysine-residue acetyltransferase] S-acetyldihydrolipoyllysine + Thiamin diphosphate (R03270, EC 1.2.4.1). Catalysed by pyruvate dehydrogenase E1 component: aceE.
(3) [Dihydrolipoyllysine-residue acetyltransferase] S-acetyldihydrolipoyllysine <=> Acetyl-CoA + Enzyme N6-(dihydrolipoyl)lysine. Acetyl-CoA + Enzyme N6-(dihydrolipoyl)lysine <=> CoA + [Dihydrolipoyllysine-residue acetyltransferase] S-acetyldihydrolipoyllysine (R02569, EC 2.3.1.12). Catalysed by pyruvate dehydrogenase E2 component (dihydrolipoyllysine-residue acetyltransferase): aceF (soil367_13625).
Alternative to steps 1-3: Pyruvate => Acetyl-CoA. Pyruvate + CoA + NAD+ <=> Acetyl-CoA + CO2 + NADH + H+ (R00209, EC 1.2.1.104). Catalysed by pyruvate dehydrogenase E1 component: aceE; dihydrolipoyl dehydrogenase: lpdA (soil367_08200), soil367_15650; pyruvate dehydrogenase E2 component (dihydrolipoyllysine-residue acetyltransferase): aceF.
(4) Enzyme N6-(dihydrolipoyl)lysine <=> Enzyme N6-(lipoyl)lysine. Enzyme N6-(dihydrolipoyl)lysine + NAD+ <=> Enzyme N6-(lipoyl)lysine + NADH + H+ (R07618, EC 1.8.1.4). Catalysed by dihydrolipoyl dehydrogenase: lpdA, soil367_15650.

## Further reactions
Oxaloacetate => Phosphoenolpyruvate. ATP + Oxaloacetate <=> ADP + Phosphoenolpyruvate + CO2 (R00341, EC 4.1.1.49). Catalysed by phosphoenolpyruvate carboxykinase (ATP): soil367_01330.
beta-D-Glucose => beta-D-Glucose 6-phosphate. ATP + beta-D-Glucose <=> ADP + beta-D-Glucose 6-phosphate (R01600, EC 2.7.1.2). Catalysed by glucokinase: glk.
alpha-D-Glucose 6-phosphate <=> beta-D-Glucose 6-phosphate (R02739, EC 5.1.3.15, 5.3.1.9). Catalysed by glucose-6-phosphate 1-epimerase: soil367_13965; glucose-6-phosphate isomerase: soil367_02535.
alpha-D-Glucose 6-phosphate <=> beta-D-Fructose 6-phosphate (R02740, EC 5.3.1.9). Catalysed by glucose-6-phosphate isomerase: soil367_02535.
D-Fructose 6-phosphate <=> D-Fructose 1,6-bisphosphate. Diphosphate + D-Fructose 6-phosphate <=> Orthophosphate + D-Fructose 1,6-bisphosphate (R00764, EC 2.7.1.90). Catalysed by ATP-dependent phosphofructokinase / diphosphate-dependent phosphofructokinase: soil367_04135.
Pyruvate <=> Phosphoenolpyruvate. ATP + Pyruvate + H2O <=> AMP + Phosphoenolpyruvate + Orthophosphate (R00199, EC 2.7.9.2). Catalysed by pyruvate, water dikinase: soil367_06445.
Acetate => Acetyl-CoA. ATP + Acetate + CoA <=> AMP + Diphosphate + Acetyl-CoA (R00235, EC 6.2.1.1). Catalysed by acetyl-CoA synthetase: acs (soil367_04905).
Acetaldehyde <=> Acetate. Acetaldehyde + NAD+ + H2O <=> Acetate + NADH + H+ (R00710, EC 1.2.1.3). Catalysed by aldehyde dehydrogenase (NAD+): soil367_02465.
Ethanol <=> Acetaldehyde. Ethanol + NAD+ <=> Acetaldehyde + NADH + H+ (R00754, EC 1.1.1.1). Catalysed by S-(hydroxymethyl)glutathione dehydrogenase / alcohol dehydrogenase: soil367_17810.
D-Glucose 1-phosphate <=> alpha-D-Glucose 6-phosphate (R00959, EC 5.4.2.2). Catalysed by phosphomannomutase / phosphoglucomutase: soil367_15875.

## Compounds on the reference map, across all species
Pyruvate; Acetyl-CoA; D-Glucose; Acetate; Oxaloacetate; Thiamin diphosphate; Phosphoenolpyruvate; Acetaldehyde; D-Fructose 6-phosphate; D-Glucose 1-phosphate; Glycerone phosphate; D-Glyceraldehyde 3-phosphate; (S)-Lactate; 3-Phospho-D-glycerate; beta-D-Glucose; 3-Phospho-D-glyceroyl phosphate; alpha-D-Glucose; D-Fructose 1,6-bisphosphate; Ethanol; 2-Phospho-D-glycerate; alpha-D-Glucose 6-phosphate; 2,3-Bisphospho-D-glycerate; beta-D-Glucose 6-phosphate; Salicin; 2-(alpha-Hydroxyethyl)thiamine diphosphate; Arbutin; Arbutin 6-phosphate; Salicin 6-phosphate; Enzyme N6-(lipoyl)lysine; Enzyme N6-(dihydrolipoyl)lysine; [Dihydrolipoyllysine-residue acetyltransferase] S-acetyldihydrolipoyllysine

## Modules complete in this genome
Glycolysis, core module involving three-carbon compounds (M00002)
Glycolysis (Embden-Meyerhof pathway), glucose => pyruvate (M00001)
Pyruvate oxidation, pyruvate => acetyl-CoA (M00307)

## Related pathways
Citrate cycle (TCA cycle); Pentose phosphate pathway; Starch and sucrose metabolism; Pyruvate metabolism; Propanoate metabolism; Carbon fixation by Calvin cycle
